# Carbapenem biosynthesis - Mycolicibacterium litorale
KEGG pathway mll00332
Organism: Mycolicibacterium litorale (Prokaryotes > Bacteria > Actinomycetota > Mycolicibacterium)
Derived from the reference map by orthology, which does not show that the pathway is active here.
Only part of this genome's gene assignments is listed here.
Class: Metabolism > Biosynthesis of other secondary metabolites

Reactions:
- L-Glutamate => L-Glutamyl 5-phosphate. ATP + L-Glutamate <=> ADP + L-Glutamyl 5-phosphate (R00239, EC 2.7.2.11). Catalysed by glutamate 5-kinase: B1R94_09600.
- L-Glutamyl 5-phosphate => L-Glutamate 5-semialdehyde. L-Glutamate 5-semialdehyde + Orthophosphate + NADP+ <=> L-Glutamyl 5-phosphate + NADPH + H+ (R03313, EC 1.2.1.41). Catalysed by glutamate-5-semialdehyde dehydrogenase: B1R94_09695.
